# Cell cycle organisation > mitosis and meiosis > chromatin condensation > condensin II complex > component CAP-H2

Organism: Populus trichocarpa
Source: MapMan bin assignment (PLAZA 5.0)

Genes assigned to this bin (2):
- LOC7496671 (condensin-2 complex subunit H2)
- LOC18096531 (condensin-2 complex subunit H2)

Identifier: 13.3.1.3.3
Parent bin: Cell cycle organisation > mitosis and meiosis > chromatin condensation > condensin II complex
